# Tryptophan metabolism - Thalassovita gelatinovora
KEGG pathway tgl00380
Organism: Thalassovita gelatinovora (Prokaryotes > Bacteria > Alphaproteobacteria > Thalassovita)
The steps and any description are KEGG's general ones. This genome's genes are matched to them by orthology.
Class: Metabolism > Amino acid metabolism

Reactions
L-Tryptophan => L-Formylkynurenine. L-Tryptophan + Oxygen <=> L-Formylkynurenine (R00678, EC 1.13.11.11). Catalysed by tryptophan 2,3-dioxygenase: HFZ77_17190.
3-Hydroxy-L-kynurenine => 3-Hydroxyanthranilate. 3-Hydroxy-L-kynurenine + H2O <=> 3-Hydroxyanthranilate + L-Alanine (R02668, EC 3.7.1.3). Catalysed by kynureninase: kynU (HFZ77_17195).
5-Hydroxy-L-tryptophan => Serotonin. 5-Hydroxy-L-tryptophan <=> Serotonin + CO2 (R02701, EC 4.1.1.28). Catalysed by aromatic-L-amino-acid/L-tryptophan decarboxylase: HFZ77_08905.
L-Tryptophan => Tryptamine. L-Tryptophan <=> Tryptamine + CO2 (R00685, EC 4.1.1.105, 4.1.1.28). Catalysed by aromatic-L-amino-acid/L-tryptophan decarboxylase: HFZ77_08905.
3-Hydroxyanthranilate => Cinnavalininate. 2 3-Hydroxyanthranilate + 4 Oxygen <=> Cinnavalininate + 2 Superoxide + 2 Hydrogen peroxide + 2 H+ (R02670, EC 1.11.1.21). Catalysed by catalase-peroxidase: katG (HFZ77_08975).
Indole-3-acetaldehyde => Indole-3-acetate. Indole-3-acetaldehyde + NAD+ + H2O <=> Indole-3-acetate + NADH + H+ (R02678, EC 1.2.1.3). Catalysed by aldehyde dehydrogenase (NAD+): HFZ77_09760, HFZ77_10370, HFZ77_10515.
(Indol-3-yl)acetamide => Indole-3-acetate. (Indol-3-yl)acetamide + H2O <=> Indole-3-acetate + Ammonia (R03096, EC 3.5.1.4). Catalysed by amidase: HFZ77_03920, HFZ77_08170, HFZ77_09580, HFZ77_16775.
3-Indoleacetonitrile => (Indol-3-yl)acetamide. (Indol-3-yl)acetamide <=> 3-Indoleacetonitrile + H2O (R04020, EC 4.2.1.84). Catalysed by nitrile hydratase subunit alpha: nthA (HFZ77_16890); nitrile hydratase subunit beta: nthB (HFZ77_16885).
L-Formylkynurenine => Formylanthranilate. L-Formylkynurenine + H2O <=> Formylanthranilate + L-Alanine (R03936, EC 3.7.1.3). Catalysed by kynureninase: kynU.
L-Kynurenine => Anthranilate. L-Kynurenine + H2O <=> Anthranilate + L-Alanine (R00987, EC 3.7.1.3). Catalysed by kynureninase: kynU.
2-Oxoadipate => Glutaryl-CoA. 2-Oxoadipate + CoA + NAD+ <=> Glutaryl-CoA + CO2 + NADH + H+ (R01933, EC 1.2.1.-). Catalysed by dihydrolipoyl dehydrogenase: lpdA (HFZ77_02900), HFZ77_08470; 2-oxoglutarate dehydrogenase E2 component (dihydrolipoamide succinyltransferase): odhB (HFZ77_08460).
Glutaryl-CoA => Crotonoyl-CoA. Glutaryl-CoA + Electron-transferring flavoprotein <=> Crotonoyl-CoA + Reduced electron-transferring flavoprotein + CO2 (R02488, EC 1.3.8.6). Catalysed by glutaryl-CoA dehydrogenase: HFZ77_02755.
Crotonoyl-CoA => (S)-3-Hydroxybutanoyl-CoA. (S)-3-Hydroxybutanoyl-CoA <=> Crotonoyl-CoA + H2O (R03026, EC 4.2.1.17). Catalysed by 3-hydroxyacyl-CoA dehydrogenase / enoyl-CoA hydratase / 3-hydroxybutyryl-CoA epimerase: HFZ77_06650, HFZ77_17045.
(S)-3-Hydroxybutanoyl-CoA => Acetoacetyl-CoA. (S)-3-Hydroxybutanoyl-CoA + NAD+ <=> Acetoacetyl-CoA + NADH + H+ (R01975, EC 1.1.1.35). Catalysed by 3-hydroxyacyl-CoA dehydrogenase / enoyl-CoA hydratase / 3-hydroxybutyryl-CoA epimerase: HFZ77_06650, HFZ77_17045.
Acetoacetyl-CoA => Acetyl-CoA. 2 Acetyl-CoA <=> CoA + Acetoacetyl-CoA (R00238, EC 2.3.1.9). Catalysed by acetyl-CoA C-acetyltransferase: HFZ77_03380, HFZ77_05135, HFZ77_06645, HFZ77_10550, HFZ77_12540, HFZ77_16155, HFZ77_17050.
5-Hydroxykynurenine => 5-Hydroxykynurenamine. 5-Hydroxykynurenamine + CO2 <=> 5-Hydroxykynurenine (R04909, EC 4.1.1.28). Catalysed by aromatic-L-amino-acid/L-tryptophan decarboxylase: HFZ77_08905.
5-Hydroxyindoleacetaldehyde => 5-Hydroxyindoleacetate. 5-Hydroxyindoleacetaldehyde + NAD+ + H2O <=> 5-Hydroxyindoleacetate + H+ + NADH (R04903, EC 1.2.1.3). Catalysed by aldehyde dehydrogenase (NAD+): HFZ77_09760, HFZ77_10370, HFZ77_10515.
